Lipid metabolism > fatty acid biosynthesis > citrate shuttle > MPC pyruvate carrier complex > component MPC2
Ananas comosus, MapMan bin assignment (PLAZA 5.0)

Identifier: 5.1.1.5.2
Parent bin: Lipid metabolism > fatty acid biosynthesis > citrate shuttle > MPC pyruvate carrier complex

Genes assigned to this bin (3):
- Aco020971
- Aco020973
- LOC109713728 (mitochondrial pyruvate carrier 3-like)
